2490633.3 (emmamglass/ProbioticsAndWomensHealth): Galactose metabolism
Organism: Streptococcus periodonticum
18 reactions and 34 genes.
The model file names no subsystems; reactions are grouped by the subsystem or pathway that their identifiers have in BiGG, VMH, KEGG or MetaCyc, so a group may be only a fragment of its pathway.
The model names genes by KEGG entries, such as tex:Teth514_0121. These are probably homologs, not this organism's own genes.

reaction | equation | compartment | EC | gene rule | PMID
rxn06934_c: Protein-N(pai)-phosphohistidine:sugar N(pai)-phosphotransferase | Dulcose + Protein N-pros-phosphohistidine <-> Galactitol 1-phosphate + Protein histidine | cytosol | 2.7.1.69 | tex:Teth514_0121 or eav:EH197_02780 or laca:LAC1533_1953 | -
rxn15459_c: Protein-N(pai)-phosphohistidine:sugar N(pai)-phosphotransferase | beta-Lactose + Protein N-pros-phosphohistidine <-> Lactose-6-phosphate + Protein histidine | cytosol | 2.7.1.69 | sscu:CEP64_06360 or str:Sterm_3458 or sans:DK43_03230 or sscu:CEP64_06365 or laca:LAC1533_0055 or lhf:JCM16775_1974 or lot:AXF11_06470 or sie:SCIM_1142 or spei:EHW89_06385 or sri:SELR_04240 or slz:B5P37_02955 | -
rxn02332_c: Lactose 6-phosphate 6-phosphogalactohydrolase | H2O + Lactose-6-phosphate <-> beta-D-Glucose + 6-Phospho-D-galactose | cytosol | 3.2.1.85 | spei:EHW89_06395 | -
rxn02318_c: D-Galactose 6-phosphate ketol-isomerase | 6-Phospho-D-galactose <-> D-Tagatose 6-phosphate | cytosol | 5.3.1.26 | spei:EHW89_06430 or spei:EHW89_06435 | -
rxn33087_c: ATP:D-tagatose-6-phosphate 1-phosphotransferase | ATP + D-Tagatose 6-phosphate <-> D-Tagatose 1,6-biphosphate + ADP + H+ | cytosol | 2.7.1.11, 2.7.1.144, 2.7.1.56 | spei:EHW89_06410 or sie:SCIM_1064 | -
rxn00787_c: D-Tagatose 1,6-Bisphosphate D-Glyceraldehyde-3-Phosphate-Lyase (Glycerone-Phosphate-Forming) | D-Tagatose 1,6-biphosphate <-> Glycerone-phosphate + Glyceraldehyde3-phosphate | cytosol | 4.1.2.40 | spei:EHW89_00385 or sus:Acid_1436 or spei:EHW89_06445 | -
rxn32803_c: CTP:D-Tagatose 6-phosphate 1-phosphotransferase | CTP + D-Tagatose 6-phosphate <-> H+ + CDP + D-Tagatose 1,6-biphosphate | cytosol | 2.7.1.11 | sie:SCIM_1064 | -
rxn32571_c: ITP:D-Tagatose 6-phosphate 1-phosphotransferase | ITP + D-Tagatose 6-phosphate <-> H+ + IDP + D-Tagatose 1,6-biphosphate | cytosol | 2.7.1.11 | sie:SCIM_1064 | -
rxn32492_c: UTP:D-Tagatose 6-phosphate 1-phosphotransferase | UTP + D-Tagatose 6-phosphate <-> UDP + H+ + D-Tagatose 1,6-biphosphate | cytosol | 2.7.1.11 | sie:SCIM_1064 | -
rxn15728_c: Protein-N(pai)-phosphohistidine:N-Acetyl-D-galactosamine N(pai)-phosphotransferase | N-Acetyl-beta-D-galactosamine + Protein N-pros-phosphohistidine <-> N-Acetyl-D-galactosamine 6-phosphate + Protein histidine | cytosol | 2.7.1.69 | spei:EHW89_01205 | -
rxn11879_c: Protein-N(Pai)-Phosphohistidine:D-Galactosamine N(Pai)-Phosphotransferase | D-Chondrosamine + Protein N-pros-phosphohistidine <-> D-Galactosamine 6-phosphate + Protein histidine | cytosol | 2.7.1.69 | spei:EHW89_01205 | -
rxn38829_c: 4-epimerase | UDP-glucose <-> UDP-galactose | cytosol | 5.1.3.2 | spei:EHW89_09290 or sang:SAIN_0658 or sanc:SANR_0667 or spei:EHW89_04985 or mtu:Rv0806c | -
rxn00701_c: UDPglucose:alpha-D-galactose-1-phosphate uridylyltransferase | UDP-glucose + D-Galactose 1-phosphate <-> UDP-galactose + Glucose-1-phosphate | cytosol | 2.7.7.12 | spei:EHW89_04990 or vao:FA707_01720 | -
rxn34770_c: ATP:D-galactose 1-phosphotransferase | Galactose + ATP <-> D-Galactose 1-phosphate + ADP + H+ | cytosol | 2.7.1.6 | spei:EHW89_04995 | -
rxn33560_c: Stachyose Fructohydrolase | Stachyose + H2O <-> Manninotriose + D-Fructose | cytosol | 3.2.1.26 | spei:EHW89_07280 | -
rxn33488_c: Sucrose Alpha-Glucohydrolase | H2O + Sucrose <-> D-Fructose + ALPHA-D-GLUCOSE | cytosol | 3.2.1.10, 3.2.1.20, 3.2.1.26 | spei:EHW89_07280 or laci:CW733_16145 | -
rxn31954_c: Raffinose Fructohydrolase | Melitose + H2O <-> Melibiose + D-Fructose | cytosol | 3.2.1.26 | spei:EHW89_07280 | -
rxn35560_c: Lactose galactohydrolase | H2O + beta-Lactose <-> beta D-Galactose + ALPHA-D-GLUCOSE | cytosol | 3.2.1.108 | fpal:HYN49_04050 | -

Genes: tex:Teth514_0121, eav:EH197_02780, laca:LAC1533_1953, spei:EHW89_06430, spei:EHW89_06435, spei:EHW89_06410, sie:SCIM_1064, sscu:CEP64_06360, str:Sterm_3458, sans:DK43_03230, sscu:CEP64_06365, laca:LAC1533_0055, lhf:JCM16775_1974, lot:AXF11_06470, sie:SCIM_1142, spei:EHW89_06385, sri:SELR_04240, slz:B5P37_02955, spei:EHW89_09290, sang:SAIN_0658, sanc:SANR_0667, spei:EHW89_04985, mtu:Rv0806c, spei:EHW89_04995, spei:EHW89_00385, sus:Acid_1436, spei:EHW89_06445, spei:EHW89_01205, spei:EHW89_04990, vao:FA707_01720, spei:EHW89_07280, laci:CW733_16145, spei:EHW89_06395, fpal:HYN49_04050